Organism: Halopseudomonas yangmingensis. Proteins placed by automatic annotation (unreviewed entries).

Member: S-methyl-5'-thioinosine phosphorylase (EC 2.4.2.44). Genes: SAMN05216217_10444 (A0A1I4Q9Y6)
  S-methyl-5'-thioinosine + phosphate = 5-(methylsulfanyl)-alpha-D-ribose 1-phosphate + hypoxanthine [RHEA:30643]

Pathway: purine nucleoside salvage (purine metabolism) in Halopseudomonas yangmingensis.
